EMBL GEMs Streptomyces oceani SCSIO 02100: Valine, leucine, and isoleucine metabolism
Organism: Streptomyces oceani SCSIO 02100
20 reactions and 16 genes.
The model file names no subsystems; reactions are grouped by the subsystem or pathway that their identifiers have in BiGG, VMH, KEGG or MetaCyc, so a group may be only a fragment of its pathway.

1. 3-hydroxyisobutyryl-CoA hydrolase (3HBCOAHL), EC 3.1.2.4
   H2O + (S)-3-Hydroxyisobutyryl-CoA => CoA + H+ + 3-Hydroxy-2-methylpropanoate  (cytosol)
   Genes: WP_079166446.1

2. 3-hydroxyisobutyrate dehydrogenase (HIBDkt), EC 1.1.1.35
   NAD+ + 3-Hydroxy-2-methylpropanoate => H+ + NADH + (S)-Methylmalonate semialdehyde  (cytosol)

3. Acetolactate synthase (ACLS), EC 2.2.1.6
   H+ + 2 Pyruvate => (S)-2-Acetolactate + CO2  (cytosol)
   Genes: WP_070194998.1 and WP_070195003.1

4. Ketol-acid reductoisomerase (2,3-dihydroxy-3-methylbutanoate) (KARA1), EC 1.1.1.86
   (R)-2,3-Dihydroxy-3-methylbutanoate + NADP+ <=> (S)-2-Acetolactate + H+ + NADPH  (cytosol)
   Genes: WP_070194997.1

5. Acyl CoA dehydrogenase  isobutyryl CoA (ACOADH2), EC 1.3.99.2
   O2 + 2 Isobutyryl-CoA => 2 H2O + 2 2-Methylprop-2-enoyl-CoA  (cytosol)
   Genes: WP_070195642.1 or WP_070197196.1

6. Dihydroxy-acid dehydratase (2,3-dihydroxy-3-methylbutanoate) (DHAD1), EC 4.2.1.9
   (R)-2,3-Dihydroxy-3-methylbutanoate => 3-Methyl-2-oxobutanoate + H2O  (cytosol)
   Genes: WP_070198905.1

7. 2-isopropylmalate synthase (IPPS), EC 2.3.3.13
   3-Methyl-2-oxobutanoate + Acetyl-CoA + H2O => 3-Carboxy-3-hydroxy-4-methylpentanoate + CoA + H+  (cytosol)
   Genes: WP_070194989.1 or WP_079166591.1

8. 2-isopropylmalate hydratase (IPPMIb), EC 4.2.1.33
   2-Isopropylmaleate + H2O <=> 3-Carboxy-3-hydroxy-4-methylpentanoate  (cytosol)
   Genes: WP_070199023.1 and WP_070199024.1

9. Valine dehydrogenase (VALDHr), EC 1.4.1.23, 1.4.1.9
   H2O + NAD+ + L-Valine <=> 3-Methyl-2-oxobutanoate + H+ + NADH + Ammonium  (cytosol)
   Genes: WP_079166809.1

10. Valine transaminase (VALTA), EC 2.6.1.6
   2-Oxoglutarate + L-Valine <=> 3-Methyl-2-oxobutanoate + L-Glutamate  (cytosol)
   Genes: WP_070194991.1 or WP_070197888.1

11. Isoleucine transaminase (ILETA), EC 2.6.1.42
   2-Oxoglutarate + L-Isoleucine <=> (S)-3-Methyl-2-oxopentanoate + L-Glutamate  (cytosol)
   Genes: WP_070194991.1 or WP_070197888.1

12. Leucine transaminase (LEUTA), EC 2.6.1.67
   2-Oxoglutarate + L-Leucine <=> 4-Methyl-2-oxopentanoate + L-Glutamate  (cytosol)
   Genes: WP_070194991.1 or WP_070197888.1

13. L leucine dehydrogenase (LLEUDr), EC 1.4.1.9
   H2O + L-Leucine + NAD+ <=> 4-Methyl-2-oxopentanoate + H+ + NADH + Ammonium  (cytosol)
   Genes: WP_079166809.1

14. 3-isopropylmalate dehydrogenase (IPMD), EC 1.1.1.85
   3-Carboxy-2-hydroxy-4-methylpentanoate + NAD+ => 3-Carboxy-4-methyl-2-oxopentanoate + H+ + NADH  (cytosol)
   Genes: WP_070194992.1

15. 2-Oxo-4-methyl-3-carboxypentanoate decarboxylation (OMCDC), EC 1.1.1.85
   3-Carboxy-4-methyl-2-oxopentanoate + H+ => 4-Methyl-2-oxopentanoate + CO2  (cytosol)
   Genes: none (spontaneous)

16. 3-isopropylmalate dehydratase (IPPMIa), EC 4.2.1.33
   3-Carboxy-2-hydroxy-4-methylpentanoate <=> 2-Isopropylmaleate + H2O  (cytosol)
   Genes: WP_070199023.1 and WP_070199024.1

17. L-threonine deaminase (THRD_L), EC 4.3.1.19
   L-Threonine => 2-Oxobutanoate + Ammonium  (cytosol)
   Genes: WP_070196380.1

18. 2-aceto-2-hydroxybutanoate synthase (ACHBS), EC 2.2.1.6
   2-Oxobutanoate + H+ + Pyruvate => (S)-2-Aceto-2-hydroxybutanoate + CO2  (cytosol)

19. Ketol-acid reductoisomerase (2-Acetolactate) (KARA2), EC 1.1.1.86
   (S)-2-Aceto-2-hydroxybutanoate + H+ + NADPH <=> (R)-2,3-Dihydroxy-3-methylpentanoate + NADP+  (cytosol)
   Genes: WP_070194997.1

20. Dihydroxy-acid dehydratase (2,3-dihydroxy-3-methylpentanoate) (DHAD2), EC 4.2.1.9
   (R)-2,3-Dihydroxy-3-methylpentanoate => (S)-3-Methyl-2-oxopentanoate + H2O  (cytosol)
   Genes: WP_070198905.1

Genes: WP_079166446.1, WP_070194998.1, WP_070195003.1, WP_070195642.1, WP_070197196.1, WP_070198905.1, WP_070194991.1, WP_070197888.1, WP_070194992.1, WP_070199023.1, WP_070199024.1, WP_070194989.1, WP_079166591.1, WP_070194997.1, WP_079166809.1, WP_070196380.1